One subsystem of EMBL GEMs Kurthia huakuii LAM0618, a genome-scale metabolic model of Kurthia huakuii LAM0618: 4 reactions and 3 genes.
The model file names no subsystems; reactions are grouped by the subsystem or pathway that their identifiers have in BiGG, VMH, KEGG or MetaCyc, so a group may be only a fragment of its pathway.

1. Adenosine 5'-phosphosulfate reductase;, EC 1.8.4.10
   Adenosine 5'-phosphosulfate + Reduced thioredoxin → AMP + 2 H+ + Sulfite + Oxidized thioredoxin  (cytosol)
   Genes: WP_029498561.1

2. Thiosulfate Reductase, EC 2.8.1.3
   2 Reduced glutathione + Thiosulfate ⇌ Oxidized glutathione + Hydrogen sulfide + Sulfite  (cytosol)

3. FMNH2 dependent monooxygenase
   Reduced FMN + O2 + Taurine → Aminoacetaldehyde + FMN + H+ + H2O + Sulfite  (cytosol)
   Genes: WP_029498103.1

4. Aminoacetaldehyde oxidation
   Aminoacetaldehyde + H2O + NAD+ → Glycine + 2 H+ + NADH  (cytosol)
   Genes: WP_029500632.1

Genes: WP_029500632.1, WP_029498561.1, WP_029498103.1

Subsystem: Sulfur metabolism